MapMan bin: Cellular respiration > tricarboxylic acid cycle > 2-oxoglutarate dehydrogenase complex > component E2
Species: Ceratophyllum demersum
Database: MapMan bin assignment (PLAZA 5.0)
Identifier: 2.3.4.2
Parent bin: Cellular respiration > tricarboxylic acid cycle > 2-oxoglutarate dehydrogenase complex

Genes assigned to this bin (2):
- CDE05G0246
- CDE05G2089
